# Valine, leucine and isoleucine degradation - Pseudomonas solani Sm006
KEGG pathway psoa00280
Organism: Pseudomonas solani Sm006 (Prokaryotes > Bacteria > other Gammaproteobacteria > Pseudomonas)
Genes are placed on KEGG's reference pathway by orthology. The organism may not use every step.
Class: Metabolism > Amino acid metabolism

[Leucine degradation, leucine => acetoacetate + acetyl-CoA (module M00036, complete in this genome)]
(1) L-Leucine <=> 4-Methyl-2-oxopentanoate. L-Leucine + 2-Oxoglutarate <=> 4-Methyl-2-oxopentanoate + L-Glutamate (R01090, EC 2.6.1.42). Catalysed by branched-chain amino acid aminotransferase: ilvE (PSm6_15220).
(2) 4-Methyl-2-oxopentanoate + Enzyme N6-(lipoyl)lysine => [Dihydrolipoyllysine-residue (2-methylpropanoyl)transferase] S-(3-methylbutanoyl)dihydrolipoyllysine. 4-Methyl-2-oxopentanoate + Thiamin diphosphate <=> 3-Methyl-1-hydroxybutyl-ThPP + CO2 (R07601, EC 1.2.4.4). Catalysed by 2-oxoisovalerate dehydrogenase E1 component subunit alpha: PSm6_10380; 2-oxoisovalerate dehydrogenase E1 component subunit beta: PSm6_10370. Then: 3-Methyl-1-hydroxybutyl-ThPP + Enzyme N6-(lipoyl)lysine <=> [Dihydrolipoyllysine-residue (2-methylpropanoyl)transferase] S-(3-methylbutanoyl)dihydrolipoyllysine + Thiamin diphosphate (R07602, EC 1.2.4.4). Catalysed by 2-oxoisovalerate dehydrogenase E1 component subunit alpha: PSm6_10380; 2-oxoisovalerate dehydrogenase E1 component subunit beta: PSm6_10370.
(3) [Dihydrolipoyllysine-residue (2-methylpropanoyl)transferase] S-(3-methylbutanoyl)dihydrolipoyllysine => 3-Methylbutanoyl-CoA + Enzyme N6-(dihydrolipoyl)lysine. 3-Methylbutanoyl-CoA + Enzyme N6-(dihydrolipoyl)lysine <=> CoA + [Dihydrolipoyllysine-residue (2-methylpropanoyl)transferase] S-(3-methylbutanoyl)dihydrolipoyllysine (R04097, EC 2.3.1.168). Catalysed by 2-oxoisovalerate dehydrogenase E2 component (dihydrolipoyl transacylase): PSm6_10360.
(4) Enzyme N6-(dihydrolipoyl)lysine => Enzyme N6-(lipoyl)lysine. Enzyme N6-(dihydrolipoyl)lysine + NAD+ <=> Enzyme N6-(lipoyl)lysine + NADH + H+ (R07618, EC 1.8.1.4). Catalysed by dihydrolipoyl dehydrogenase: lpd3 (PSm6_49880), lpdG (PSm6_60460).
(5) From the product of step 3: 3-Methylbutanoyl-CoA => 3-Methylcrotonyl-CoA. 3-Methylbutanoyl-CoA + FAD <=> 3-Methylcrotonyl-CoA + FADH2 (R04095, EC 1.3.8.4, 1.3.8.7). Catalysed by acyl-CoA dehydrogenase: PSm6_15030, PSm6_43320, PSm6_57900; isovaleryl-CoA dehydrogenase: PSm6_45010.
(6) 3-Methylcrotonyl-CoA => 3-Methylglutaconyl-CoA. ATP + 3-Methylcrotonyl-CoA + HCO3- <=> ADP + Orthophosphate + 3-Methylglutaconyl-CoA (R04138, EC 6.4.1.4). Catalysed by 3-methylcrotonyl-CoA carboxylase alpha subunit: liuD (PSm6_44980); 3-methylcrotonyl-CoA carboxylase beta subunit: liuB (PSm6_45000).
(7) 3-Methylglutaconyl-CoA <=> (S)-3-Hydroxy-3-methylglutaryl-CoA. (S)-3-Hydroxy-3-methylglutaryl-CoA <=> 3-Methylglutaconyl-CoA + H2O (R02085, EC 4.2.1.18). Catalysed by methylglutaconyl-CoA hydratase: PSm6_44990.
(8) (S)-3-Hydroxy-3-methylglutaryl-CoA => Acetoacetate. (S)-3-Hydroxy-3-methylglutaryl-CoA <=> Acetyl-CoA + Acetoacetate (R01360, EC 4.1.3.4). Catalysed by hydroxymethylglutaryl-CoA lyase: liuE (PSm6_44970).

[Further reactions]
L-Leucine <=> 4-Methyl-2-oxopentanoate. L-Leucine + H2O + NAD+ <=> 4-Methyl-2-oxopentanoate + Ammonia + NADH + H+ (R01088, EC 1.4.1.9). Catalysed by leucine dehydrogenase: ldh_1 (PSm6_03170), ldh_2 (PSm6_10390).
3-Methyl-2-oxobutanoic acid + Thiamin diphosphate => 2-Methyl-1-hydroxypropyl-ThPP. 3-Methyl-2-oxobutanoic acid + Thiamin diphosphate <=> 2-Methyl-1-hydroxypropyl-ThPP + CO2 (R07599, EC 1.2.4.4). Catalysed by 2-oxoisovalerate dehydrogenase E1 component subunit alpha: PSm6_10380; 2-oxoisovalerate dehydrogenase E1 component subunit beta: PSm6_10370.
2-Methyl-1-hydroxypropyl-ThPP + Enzyme N6-(lipoyl)lysine <=> [Dihydrolipoyllysine-residue (2-methylpropanoyl)transferase] S-(2-methylpropanoyl)dihydrolipoyllysine + Thiamin diphosphate (R07600, EC 1.2.4.4). Catalysed by 2-oxoisovalerate dehydrogenase E1 component subunit alpha: PSm6_10380; 2-oxoisovalerate dehydrogenase E1 component subunit beta: PSm6_10370.
(S)-3-Methyl-2-oxopentanoic acid + Thiamin diphosphate => 2-Methyl-1-hydroxybutyl-ThPP. (S)-3-Methyl-2-oxopentanoic acid + Thiamin diphosphate <=> 2-Methyl-1-hydroxybutyl-ThPP + CO2 (R07603, EC 1.2.4.4). Catalysed by 2-oxoisovalerate dehydrogenase E1 component subunit alpha: PSm6_10380; 2-oxoisovalerate dehydrogenase E1 component subunit beta: PSm6_10370.
Enzyme N6-(lipoyl)lysine + 2-Methyl-1-hydroxybutyl-ThPP => [Dihydrolipoyllysine-residue (2-methylpropanoyl)transferase] S-(2-methylbutanoyl)dihydrolipoyllysine + Thiamin diphosphate. 2-Methyl-1-hydroxybutyl-ThPP + Enzyme N6-(lipoyl)lysine <=> [Dihydrolipoyllysine-residue (2-methylpropanoyl)transferase] S-(2-methylbutanoyl)dihydrolipoyllysine + Thiamin diphosphate (R07604, EC 1.2.4.4). Catalysed by 2-oxoisovalerate dehydrogenase E1 component subunit alpha: PSm6_10380; 2-oxoisovalerate dehydrogenase E1 component subunit beta: PSm6_10370.
[Dihydrolipoyllysine-residue (2-methylpropanoyl)transferase] S-(2-methylbutanoyl)dihydrolipoyllysine => (S)-2-Methylbutanoyl-CoA + Enzyme N6-(dihydrolipoyl)lysine. (S)-2-Methylbutanoyl-CoA + Enzyme N6-(dihydrolipoyl)lysine <=> CoA + [Dihydrolipoyllysine-residue (2-methylpropanoyl)transferase] S-(2-methylbutanoyl)dihydrolipoyllysine (R03174, EC 2.3.1.168). Catalysed by 2-oxoisovalerate dehydrogenase E2 component (dihydrolipoyl transacylase): PSm6_10360.
(S)-2-Methylbutanoyl-CoA => 2-Methylbut-2-enoyl-CoA. (S)-2-Methylbutanoyl-CoA + Acceptor <=> 2-Methylbut-2-enoyl-CoA + Reduced acceptor (R03172, EC 1.3.8.1, 1.3.8.7). Catalysed by butyryl-CoA dehydrogenase: PSm6_53560; acyl-CoA dehydrogenase: PSm6_15030, PSm6_43320, PSm6_57900.
2-Methylbut-2-enoyl-CoA => (2S,3S)-3-Hydroxy-2-methylbutanoyl-CoA. (2S,3S)-3-Hydroxy-2-methylbutanoyl-CoA <=> 2-Methylbut-2-enoyl-CoA + H2O (R04204, EC 4.2.1.17). Catalysed by enoyl-CoA hydratase: PSm6_34800, paaF (PSm6_50370); 3-hydroxyacyl-CoA dehydrogenase / enoyl-CoA hydratase / 3-hydroxybutyryl-CoA epimerase: PSm6_59350; 3-hydroxyacyl-CoA dehydrogenase / enoyl-CoA hydratase / 3-hydroxybutyryl-CoA epimerase / enoyl-CoA isomerase: fadB (PSm6_38840).
(2S,3S)-3-Hydroxy-2-methylbutanoyl-CoA <=> 2-Methylacetoacetyl-CoA. (2S,3S)-3-Hydroxy-2-methylbutanoyl-CoA + NAD+ <=> 2-Methylacetoacetyl-CoA + NADH + H+ (R04203, EC 1.1.1.35). Catalysed by 3-hydroxyacyl-CoA dehydrogenase / enoyl-CoA hydratase / 3-hydroxybutyryl-CoA epimerase: PSm6_59350; 3-hydroxyacyl-CoA dehydrogenase / enoyl-CoA hydratase / 3-hydroxybutyryl-CoA epimerase / enoyl-CoA isomerase: fadB.
2-Methylacetoacetyl-CoA => Propanoyl-CoA + Acetyl-CoA. Propanoyl-CoA + Acetyl-CoA <=> CoA + 2-Methylacetoacetyl-CoA (R00927, EC 2.3.1.16). Catalysed by acetyl-CoA acyltransferase: PSm6_04040, fadA (PSm6_38850), PSm6_43360.
Acetyl-CoA <=> Acetoacetyl-CoA. 2 Acetyl-CoA <=> CoA + Acetoacetyl-CoA (R00238, EC 2.3.1.16, 2.3.1.9). Catalysed by acetyl-CoA C-acetyltransferase: atoB_1 (PSm6_03880), PSm6_10940, PSm6_12510, PSm6_13320, atoB_2 (PSm6_44950), PSm6_53570, PSm6_59360; acetyl-CoA acyltransferase: PSm6_04040, fadA, PSm6_43360.
[Dihydrolipoyllysine-residue (2-methylpropanoyl)transferase] S-(2-methylpropanoyl)dihydrolipoyllysine => 2-Methylpropanoyl-CoA + Enzyme N6-(dihydrolipoyl)lysine. 2-Methylpropanoyl-CoA + Enzyme N6-(dihydrolipoyl)lysine <=> CoA + [Dihydrolipoyllysine-residue (2-methylpropanoyl)transferase] S-(2-methylpropanoyl)dihydrolipoyllysine (R02662, EC 2.3.1.168). Catalysed by 2-oxoisovalerate dehydrogenase E2 component (dihydrolipoyl transacylase): PSm6_10360.
2-Methylpropanoyl-CoA => 2-Methylprop-2-enoyl-CoA. 2-Methylpropanoyl-CoA + Acceptor <=> 2-Methylprop-2-enoyl-CoA + Reduced acceptor (R02661, EC 1.3.8.1, 1.3.8.7). Catalysed by butyryl-CoA dehydrogenase: PSm6_53560; acyl-CoA dehydrogenase: PSm6_15030, PSm6_43320, PSm6_57900.
2-Methylprop-2-enoyl-CoA => (S)-3-Hydroxyisobutyryl-CoA. 2-Methylprop-2-enoyl-CoA + H2O <=> (S)-3-Hydroxyisobutyryl-CoA (R04224, EC 4.2.1.17). Catalysed by enoyl-CoA hydratase: PSm6_34800, paaF; 3-hydroxyacyl-CoA dehydrogenase / enoyl-CoA hydratase / 3-hydroxybutyryl-CoA epimerase: PSm6_59350; 3-hydroxyacyl-CoA dehydrogenase / enoyl-CoA hydratase / 3-hydroxybutyryl-CoA epimerase / enoyl-CoA isomerase: fadB.
3-Methylcrotonyl-CoA <=> 3-Hydroxyisovaleryl-CoA. 3-Hydroxyisovaleryl-CoA <=> 3-Methylcrotonyl-CoA + H2O (R04137, EC 4.2.1.17). Catalysed by enoyl-CoA hydratase: PSm6_34800, paaF; 3-hydroxyacyl-CoA dehydrogenase / enoyl-CoA hydratase / 3-hydroxybutyryl-CoA epimerase: PSm6_59350; 3-hydroxyacyl-CoA dehydrogenase / enoyl-CoA hydratase / 3-hydroxybutyryl-CoA epimerase / enoyl-CoA isomerase: fadB.
Acetoacetate <=> Acetoacetyl-CoA. Succinyl-CoA + Acetoacetate <=> Succinate + Acetoacetyl-CoA (R00410, EC 2.8.3.5). Catalysed by 3-oxoacid CoA-transferase subunit A: dhcA (PSm6_44930); 3-oxoacid CoA-transferase subunit B: dhcB (PSm6_44940).
Acetoacetate => Acetoacetyl-CoA. ATP + Acetoacetate + CoA <=> AMP + Diphosphate + Acetoacetyl-CoA (R01357, EC 6.2.1.16). Catalysed by acetoacetyl-CoA synthetase: PSm6_44910.
L-Valine <=> 3-Methyl-2-oxobutanoic acid. L-Valine + 2-Oxoglutarate <=> 3-Methyl-2-oxobutanoic acid + L-Glutamate (R01214, EC 2.6.1.42). Catalysed by branched-chain amino acid aminotransferase: ilvE.
L-Valine <=> 3-Methyl-2-oxobutanoic acid. L-Valine + H2O + NAD+ <=> 3-Methyl-2-oxobutanoic acid + Ammonia + NADH + H+ (R01434, EC 1.4.1.9). Catalysed by leucine dehydrogenase: ldh_1, ldh_2.
2-Methyl-3-oxopropanoate => Propanoyl-CoA. 2-Methyl-3-oxopropanoate + CoA + NAD+ <=> Propanoyl-CoA + CO2 + NADH + H+ (R00922, EC 1.2.1.27). Catalysed by malonate-semialdehyde dehydrogenase (acetylating) / methylmalonate-semialdehyde dehydrogenase: PSm6_05310, bauC (PSm6_28480).
L-Isoleucine <=> (S)-3-Methyl-2-oxopentanoic acid. L-Isoleucine + 2-Oxoglutarate <=> (S)-3-Methyl-2-oxopentanoic acid + L-Glutamate (R02199, EC 2.6.1.42). Catalysed by branched-chain amino acid aminotransferase: ilvE.
L-3-Aminoisobutanoate <=> (S)-Methylmalonate semialdehyde. L-Alanine + (S)-Methylmalonate semialdehyde <=> Pyruvate + L-3-Aminoisobutanoate (R04187, EC 2.6.1.18). Catalysed by beta-alanine--pyruvate transaminase: bauA (PSm6_28460).

[Modules complete in this genome]
Leucine degradation, leucine => acetoacetate + acetyl-CoA (M00036)
